5-phospho-alpha-D-ribose 1-diphosphate biosynthesis in Pseudomonas moorei

Class: Metabolic intermediate biosynthesis. Proteins placed by automatic annotation (unreviewed entries).

Sub-pathway: 5-phospho-alpha-D-ribose 1-diphosphate from D-ribose 5-phosphate (route I)
Step 1 of 1: ribose-phosphate diphosphokinase (EC 2.7.6.1). Genes: prs (SAMN04490195_4563, A0A1H1HVA9)
  D-ribose 5-phosphate + ATP = 5-phospho-alpha-D-ribose 1-diphosphate + AMP + H(+) [RHEA:15609]

Sub-pathway: 5-phospho-alpha-D-ribose 1-diphosphate from D-ribose 5-phosphate (route II)
Step 3 of 3: ribose 1,5-bisphosphate phosphokinase (EC 2.7.4.23). Genes: phnN (SAMN04490195_3882, A0A1H1H8M4)
  alpha-D-ribose 1,5-bisphosphate + ATP = 5-phospho-alpha-D-ribose 1-diphosphate + ADP [RHEA:20109]
